AGORA2 Bifidobacterium bifidum ERR1022335: Glycerophospholipid metabolism
Organism: Bifidobacterium bifidum ERR1022335
112 reactions and 11 genes.

- 1-tetradecanoyl-sn-glycerol 3-phosphate + Tetradecanoyl-CoA (n-C14:0CoA) -> CoA + 1,2-ditetradecanoyl-sn-glycerol 3-phosphate in the cytosol. myristoyl-1-acylglycerol-3-phosphate O-acyltransferase (EC 2.3.1.51), encoded by ERR1022335.contigs.RAST.CDS.1803 or ERR1022335.contigs.RAST.CDS.1037.
- CTP + H+ + 1,2-ditetradecanoyl-sn-glycerol 3-phosphate -> CDP-1,2-ditetradecanoylglycerol + Diphosphate in the cytosol. CDP-diacylglycerol synthetase (n-C14:0) (EC 2.7.7.41), encoded by ERR1022335.contigs.RAST.CDS.772.
- CDP-1,2-ditetradecanoylglycerol + Glycerol 3-phosphate -> CMP + H+ + Phosphatidylglycerophosphate (ditetradecanoyl, n-C14:0) in the cytosol. Phosphatidylglycerol synthase (n-C14:0) (EC 2.7.8.5), encoded by ERR1022335.contigs.RAST.CDS.114 or ERR1022335.contigs.RAST.CDS.1026.
- 1-hexadecanoyl-sn-glycerol 3-phosphate + Palmitoyl-CoA (n-C16:0CoA) -> CoA + 1,2-dihexadecanoyl-sn-glycerol 3-phosphate in the cytosol. palmitoyl-1-acylglycerol-3-phosphate O-acyltransferase (EC 2.3.1.51), encoded by ERR1022335.contigs.RAST.CDS.1803 or ERR1022335.contigs.RAST.CDS.1037.
- CTP + H+ + 1,2-dihexadecanoyl-sn-glycerol 3-phosphate -> CDP-1,2-dihexadecanoylglycerol + Diphosphate in the cytosol. CDP-diacylglycerol synthetase (n-C16:0) (EC 2.7.7.41), encoded by ERR1022335.contigs.RAST.CDS.772.
- CDP-1,2-dihexadecanoylglycerol + Glycerol 3-phosphate -> CMP + H+ + Phosphatidylglycerophosphate (dihexadecanoyl, n-C16:0) in the cytosol. Phosphatidylglycerol synthase (n-C16:0) (EC 2.7.8.5), encoded by ERR1022335.contigs.RAST.CDS.1026 or ERR1022335.contigs.RAST.CDS.114.
- 1-anteisopentadecanoyl-sn-glycerol 3-phosphate (12-methyl-tetradecanoyl, anteiso-C15) + fa4coa,Anteiso-C15:0 CoA Anteisopentadecanoyl-CoA -> CoA + H+ + 1,2-dianteisopentadecanoyl-sn-glycerol 3-phosphate (12-methyl-tetradecanoyl, anteiso-C15) in the cytosol. anteisopentadecanoyl-1-acylglycerol-3-phosphate O-acyltransferase (EC 2.3.1.51), encoded by ERR1022335.contigs.RAST.CDS.1037 or ERR1022335.contigs.RAST.CDS.1803.
- CTP + H+ + 1,2-dianteisopentadecanoyl-sn-glycerol 3-phosphate (12-methyl-tetradecanoyl, anteiso-C15) -> CDP-1,2-dianteisopentadecanoylglycerol (12-methyl-tetradecanoyl, anteiso-C15) + Diphosphate in the cytosol. anteisopentadecanoyl-phosphatidate cytidylyltransferase (EC 2.7.7.41), encoded by ERR1022335.contigs.RAST.CDS.772.
- CDP-1,2-dianteisopentadecanoylglycerol (12-methyl-tetradecanoyl, anteiso-C15) + Glycerol 3-phosphate -> CMP + H+ + Phosphatidylglycerophosphate (12-methyl-tetradecanoyl, anteiso-C15) in the cytosol. anteisopentadecanoyl-CDPdiacylglycerolsn-glycerol-3-phosphate 3-phosphatidyltransferase (EC 2.7.8.5), encoded by ERR1022335.contigs.RAST.CDS.114 or ERR1022335.contigs.RAST.CDS.1026.
- 1-isotetradecanoyl-sn-glycerol 3-phosphate (12-methyl-tridecanoyl, iso-C14) + fa1coa,Iso-C14:0 CoA Isotetradecanoyl-CoA -> CoA + H+ + 1,2-diisotetradecanoyl-sn-glycerol 3-phosphate (12-methyl-tridecanoyl, iso-C14) in the cytosol. isotetradecanoyl-1-acylglycerol-3-phosphate O-acyltransferase (EC 2.3.1.51), encoded by ERR1022335.contigs.RAST.CDS.1037 or ERR1022335.contigs.RAST.CDS.1803.
- CTP + H+ + 1,2-diisotetradecanoyl-sn-glycerol 3-phosphate (12-methyl-tridecanoyl, iso-C14) -> CDP-1,2-diisotetradecanoylglycerol (12-methyl-tridecanoyl, iso-C14) + Diphosphate in the cytosol. isotetradecanoyl-phosphatidate cytidylyltransferase (EC 2.7.7.41), encoded by ERR1022335.contigs.RAST.CDS.772.
- CDP-1,2-diisotetradecanoylglycerol (12-methyl-tridecanoyl, iso-C14) + Glycerol 3-phosphate -> CMP + H+ + Phosphatidylglycerophosphate (12-methyltridecanoyl, iso-C14) in the cytosol. isotetradecanoyl-CDPdiacylglycerolsn-glycerol-3-phosphate 3-phosphatidyltransferase (EC 2.7.8.5), encoded by ERR1022335.contigs.RAST.CDS.114 or ERR1022335.contigs.RAST.CDS.1026.
- 1-isopentadecanoyl-sn-glycerol 3-phosphate (13-methyl-tetradecanoyl, iso-C15) + fa3coa,Iso-C15:0 CoA Isopentadecanoyl-CoA -> CoA + H+ + 1,2-diisopentadecanoyl-sn-glycerol 3-phosphate (13-methyl-tetradecanoyl, iso-C15) in the cytosol. isopentadecanoyl-1-acylglycerol-3-phosphate O-acyltransferase (EC 2.3.1.51), encoded by ERR1022335.contigs.RAST.CDS.1037 or ERR1022335.contigs.RAST.CDS.1803.
- CTP + H+ + 1,2-diisopentadecanoyl-sn-glycerol 3-phosphate (13-methyl-tetradecanoyl, iso-C15) -> CDP-1,2-diisopentadecanoylglycerol (13-methyl-tetradecanoyl, iso-C15) + Diphosphate in the cytosol. isopentadecanoyl-phosphatidate cytidylyltransferase (EC 2.7.7.41), encoded by ERR1022335.contigs.RAST.CDS.772.
- CDP-1,2-diisopentadecanoylglycerol (13-methyl-tetradecanoyl, iso-C15) + Glycerol 3-phosphate -> CMP + H+ + Phosphatidylglycerophosphate (13-methyltetradecanoyl, iso-C15) in the cytosol. isopentadecanoyl-CDPdiacylglycerolsn-glycerol-3-phosphate 3-phosphatidyltransferase (EC 2.7.8.5), encoded by ERR1022335.contigs.RAST.CDS.114 or ERR1022335.contigs.RAST.CDS.1026.
- 1-isohexadecanoyl-sn-glycerol 3-phosphate (14-methyl-pentadecanoyl, iso-C16) + fa6coa,Iso-C16:0 CoA Isohexadecanoyl-CoA -> CoA + H+ + 1,2-diisohexadecanoyl-sn-glycerol 3-phosphate (14-methyl-pentadecanoyl, iso-C16) in the cytosol. isohexadecanoyl-1-acylglycerol-3-phosphate O-acyltransferase (EC 2.3.1.51), encoded by ERR1022335.contigs.RAST.CDS.1037 or ERR1022335.contigs.RAST.CDS.1803.
- CTP + H+ + 1,2-diisohexadecanoyl-sn-glycerol 3-phosphate (14-methyl-pentadecanoyl, iso-C16) -> CDP-1,2-diisohexadecanoylglycerol (14-methyl-pentadecanoyl, iso-C16) + Diphosphate in the cytosol. isohexadecanoyl-phosphatidate cytidylyltransferase (EC 2.7.7.41), encoded by ERR1022335.contigs.RAST.CDS.772.
- CDP-1,2-diisohexadecanoylglycerol (14-methyl-pentadecanoyl, iso-C16) + Glycerol 3-phosphate -> CMP + H+ + Phosphatidylglycerophosphate (14-methylpentadecanoyl, iso-C16) in the cytosol. isohexadecanoyl-CDPdiacylglycerolsn-glycerol-3-phosphate 3-phosphatidyltransferase (EC 2.7.8.5), encoded by ERR1022335.contigs.RAST.CDS.1026 or ERR1022335.contigs.RAST.CDS.114.
- 1-acyl-sn-glycerol 3-phosphate(2-) + Dodecanoyl-ACP (n-C12:0ACP) -> acyl carrier protein + 1,2-didodecanoyl-sn-glycerol 3-phosphate in the cytosol. 1-tetradecanoyl-sn-glycerol 3-phosphate O-acyltransferase (n-C12:0) (EC 2.3.1.51), encoded by ERR1022335.contigs.RAST.CDS.1037 or ERR1022335.contigs.RAST.CDS.1803.
- 2-methylbutanoyl-CoA(4-) + acyl carrier protein <-> 2-methylbutanoyl-ACP,2-methylbutyryl-ACP + CoA in the cytosol. 2-methylbutanoyl-CoA[acyl-carrier-protein] transferase (EC 2.3.1.180), no gene assigned.
- 14-methyl-hexa-decanoyl-ACP + CoA <-> acyl carrier protein + fa12coa,Anteiso-C17:0 CoA Anteisoheptadecanoyl-CoA in the cytosol. 14-methyl-hexa-decanoyl-ACP[acyl-carrier-protein] transferase (EC 2.3.1.180), no gene assigned.
- 15-methyl-hexa-decanoyl-ACP + CoA <-> acyl carrier protein + fa11coa, Iso-C17:0 CoA Isoheptadecanoyl-CoA in the cytosol. 15-methyl-hexa-decanoyl-ACP[acyl-carrier-protein] transferase (EC 2.3.1.180), no gene assigned.
- acyl carrier protein + Isovaleryl-CoA <-> 3-methylbutanoyl-ACP,isovaleryl-ACP + CoA in the cytosol. 3-methylbutanoyl-CoA[acyl-carrier-protein] transferase (EC 2.3.1.180), no gene assigned.
- CoA + Octadecanoyl-ACP (n-C18:0ACP) <-> acyl carrier protein + Stearoyl-CoA (n-C18:0CoA) in the cytosol. stearyl-ACP[acyl-carrier-protein] transferase (EC 2.3.1.180), no gene assigned.
- 1-octadecanoyl-sn-glycerol 3-phosphate + Stearoyl-CoA (n-C18:0CoA) -> CoA + 1,2-dioctadecanoyl-sn-glycerol 3-phosphate in the cytosol. stearoyl-1-acylglycerol-3-phosphate O-acyltransferase (EC 2.3.1.51), encoded by ERR1022335.contigs.RAST.CDS.1803 or ERR1022335.contigs.RAST.CDS.1037.
- CTP + H+ + 1,2-dioctadecanoyl-sn-glycerol 3-phosphate -> CDP-1,2-dioctadecanoylglycerol + Diphosphate in the cytosol. CDP-diacylglycerol synthetase (n-C18:0) (EC 2.7.7.41), encoded by ERR1022335.contigs.RAST.CDS.772.
- CDP-1,2-dioctadecanoylglycerol + Glycerol 3-phosphate -> CMP + H+ + Phosphatidylglycerophosphate (dioctadecanoyl, n-C18:0) in the cytosol. Phosphatidylglycerol synthase (n-C18:0) (EC 2.7.8.5), encoded by ERR1022335.contigs.RAST.CDS.114 or ERR1022335.contigs.RAST.CDS.1026.
- H2O + Phosphatidylglycerophosphate (dioctadecanoyl, n-C18:0) -> Phosphatidylglycerol (dioctadecanoyl, n-C18:0) + phosphate in the cytosol. phosphatidylglycerol phosphate phosphatase (n-C18:0) (EC 3.1.3.27), no gene assigned.
- 2 Phosphatidylglycerol (dioctadecanoyl, n-C18:0) <-> cardiolipin (tetraoctadecanoyl, n-C18:0) + Glycerol in the cytosol. stearoyl-cardiolipin synthase (EC 2.7.8.-), no gene assigned.
- 2 Phosphatidylglycerol (14-methyl-hexadecanoyl, anteiso-C17) <-> cardiolipin (14-methyl-hexadecanoyl, anteiso-C17) + Glycerol in the cytosol. anteisoheptadecanoyl-cardiolipin synthase (EC 2.7.8.-), no gene assigned.
- 2 Phosphatidylglycerol (15-methyl-hexadecanoyl, iso-C17) <-> cardiolipin (15-methyl-hexadecanoyl, iso-C17) + Glycerol in the cytosol. isoheptadecanoyl-cardiolipin synthase (EC 2.7.8.-), no gene assigned.
- ATP + Glycerol -> ADP + Glycerol 3-phosphate + H+ in the cytosol. Glycerol Kinase (EC 2.7.1.30), no gene assigned.
- Glycerol 3-phosphate + Octadecanoyl-ACP (n-C18:0ACP) -> 1-octadecanoyl-sn-glycerol 3-phosphate + acyl carrier protein in the cytosol. glycerol-3-phosphate acyltransferase (C18:0) (EC 2.3.1.15), no gene assigned.
- 1-octadecanoyl-sn-glycerol 3-phosphate + Octadecanoyl-ACP (n-C18:0ACP) -> acyl carrier protein + 1,2-dioctadecanoyl-sn-glycerol 3-phosphate in the cytosol. 1-octadecanoyl-sn-glycerol 3-phosphate O-acyltransferase (n-C18:0) (EC 2.3.1.51), encoded by ERR1022335.contigs.RAST.CDS.1037 or ERR1022335.contigs.RAST.CDS.1803.
- 1-octadecanoyl-sn-glycerol 3-phosphate + H2O -> Glycerol 3-phosphate + H+ + octadecanoate (n-C18:0) in the cytosol. Lysophospholipase L1 (2-acylglycerophosphotidate, n-C18:0) (EC 3.1.1.5), encoded by ERR1022335.contigs.RAST.CDS.1114 or ERR1022335.contigs.RAST.CDS.249.
- fa12coa,Anteiso-C17:0 CoA Anteisoheptadecanoyl-CoA + Glycerol 3-phosphate -> 1-anteisoheptadecanoyl-sn-glycerol 3-phosphate (14-methyl-hexadecanoyl, anteiso-C17) + CoA in the cytosol. anteisoheptadecanoyl-glycerol-3-phosphate O-acyltransferase (EC 2.3.1.15), no gene assigned.
- 1-anteisoheptadecanoyl-sn-glycerol 3-phosphate (14-methyl-hexadecanoyl, anteiso-C17) + fa12coa,Anteiso-C17:0 CoA Anteisoheptadecanoyl-CoA -> CoA + 1,2-dianteisoheptadecanoyl-sn-glycerol 3-phosphate (14-methyl-hexadecanoyl, anteiso-C17) in the cytosol. anteisoheptadecanoyl-1-acylglycerol-3-phosphate O-acyltransferase (EC 2.3.1.51), encoded by ERR1022335.contigs.RAST.CDS.1037 or ERR1022335.contigs.RAST.CDS.1803.
- CTP + H+ + 1,2-dianteisoheptadecanoyl-sn-glycerol 3-phosphate (14-methyl-hexadecanoyl, anteiso-C17) -> CDP-1,2-dianteisoheptadecanoylglycerol (14-methyl-hexadecanoyl, anteiso-C17) + Diphosphate in the cytosol. anteisoheptadecanoyl-phosphatidate cytidylyltransferase (EC 2.7.7.41), encoded by ERR1022335.contigs.RAST.CDS.772.
- CDP-1,2-dianteisoheptadecanoylglycerol (14-methyl-hexadecanoyl, anteiso-C17) + Glycerol 3-phosphate -> CMP + H+ + Phosphatidylglycerophosphate (14-methyl-hexadecanoyl, anteiso-C17) in the cytosol. anteisoheptadecanoyl-CDPdiacylglycerolsn-glycerol-3-phosphate 3-phosphatidyltransferase (EC 2.7.8.5), encoded by ERR1022335.contigs.RAST.CDS.1026 or ERR1022335.contigs.RAST.CDS.114.
- H2O + Phosphatidylglycerophosphate (14-methyl-hexadecanoyl, anteiso-C17) -> Phosphatidylglycerol (14-methyl-hexadecanoyl, anteiso-C17) + phosphate in the cytosol. anteisoheptadecanoyl-Phosphatidylglycerophosphate phosphohydrolase (EC 3.1.3.27), no gene assigned.
- CDP-1,2-dianteisoheptadecanoylglycerol (14-methyl-hexadecanoyl, anteiso-C17) + L-serine -> CMP + H+ + Phosphatidylserine (14-methyl-hexadecanoyl, anteiso-C17) in the cytosol. anteisoheptadecanoyl-CDPdiacylglycerol-serine O-phosphatidyltransferase (EC 2.7.8.8), no gene assigned.
- H+ + Phosphatidylserine (14-methyl-hexadecanoyl, anteiso-C17) -> CO2 + Phosphatidylethanolamine (14-methyl-hexadecanoyl, anteiso-C17) in the cytosol. anteisoheptadecanoyl-phosphatidylserine decarboxylase (EC 4.1.1.65), no gene assigned.
- Glycerol 3-phosphate + fa11coa, Iso-C17:0 CoA Isoheptadecanoyl-CoA -> 1-isoheptadecanoyl-sn-glycerol 3-phosphate (15-methyl-hexadecanoyl, iso-C17) + CoA in the cytosol. isoheptadecanoyl-glycerol-3-phosphate O-acyltransferase (EC 2.3.1.15), no gene assigned.
- 1-isoheptadecanoyl-sn-glycerol 3-phosphate (15-methyl-hexadecanoyl, iso-C17) + fa11coa, Iso-C17:0 CoA Isoheptadecanoyl-CoA -> CoA + 1,2-diisoheptadecanoyl-sn-glycerol 3-phosphate (15-methyl-hexadecanoyl, iso-C17) in the cytosol. isoheptadecanoyl-1-acylglycerol-3-phosphate O-acyltransferase (EC 2.3.1.51), encoded by ERR1022335.contigs.RAST.CDS.1037 or ERR1022335.contigs.RAST.CDS.1803.
- CTP + H+ + 1,2-diisoheptadecanoyl-sn-glycerol 3-phosphate (15-methyl-hexadecanoyl, iso-C17) -> CDP-1,2-diisoheptadecanoylglycerol (15-methyl-hexadecanoyl, iso-C17) + Diphosphate in the cytosol. isoheptadecanoyl-phosphatidate cytidylyltransferase (EC 2.7.7.41), encoded by ERR1022335.contigs.RAST.CDS.772.
- CDP-1,2-diisoheptadecanoylglycerol (15-methyl-hexadecanoyl, iso-C17) + Glycerol 3-phosphate -> CMP + H+ + Phosphatidylglycerophosphate (15-methyl-hexadecanoyl, iso-C17) in the cytosol. isoheptadecanoyl-CDPdiacylglycerolsn-glycerol-3-phosphate 3-phosphatidyltransferase (EC 2.7.8.5), encoded by ERR1022335.contigs.RAST.CDS.1026 or ERR1022335.contigs.RAST.CDS.114.
- H2O + Phosphatidylglycerophosphate (15-methyl-hexadecanoyl, iso-C17) -> Phosphatidylglycerol (15-methyl-hexadecanoyl, iso-C17) + phosphate in the cytosol. isoheptadecanoyl-Phosphatidylglycerophosphate phosphohydrolase (EC 3.1.3.27), no gene assigned.
- CDP-1,2-diisoheptadecanoylglycerol (15-methyl-hexadecanoyl, iso-C17) + L-serine -> CMP + H+ + Phosphatidylserine (15-methyl-hexadecanoyl, iso-C17) in the cytosol. isoheptadecanoyl-CDPdiacylglycerol-serine O-phosphatidyltransferase (EC 2.7.8.8), no gene assigned.
- H+ + Phosphatidylserine (15-methyl-hexadecanoyl, iso-C17) -> CO2 + Phosphatidylethanolamine (15-methyl-hexadecanoyl, iso-C17) in the cytosol. isoheptadecanoyl-phosphatidylserine decarboxylase (EC 4.1.1.65), no gene assigned.
- CTP + Glycerol 3-phosphate + H+ -> CDPglycerol + Diphosphate in the cytosol. glycerol-3-phosphate cytidylyltransferase (EC 2.7.7.39), no gene assigned.
- Glycerol 3-phosphate + NAD+ <-> Dihydroxyacetone phosphate + H+ + NADH in the cytosol. Glycerol-3-Phosphate Dehydrogenase (NAD) (EC 1.1.1.94), encoded by ERR1022335.contigs.RAST.CDS.1802.
- Dihydroxyacetone phosphate + H2O -> glycerone + phosphate in the cytosol. Alkaline Phosphatase (EC 3.1.3.1), encoded by ERR1022335.contigs.RAST.CDS.1319.
- Glycerol 3-phosphate + NADP+ -> Dihydroxyacetone phosphate + H+ + NADPH in the cytosol. glycerol-3-phosphate dehydrogenase (NADP) (EC 1.1.1.94), encoded by ERR1022335.contigs.RAST.CDS.1802.
- CDP-1,2-didodecanoylglycerol + Glycerol 3-phosphate -> CMP + H+ + Phosphatidylglycerophosphate (didodecanoyl, n-C12:0) in the cytosol. Phosphatidylglycerol synthase (n-C12:0) (EC 2.7.8.5), encoded by ERR1022335.contigs.RAST.CDS.1026 or ERR1022335.contigs.RAST.CDS.114.
- CDP-1,2-ditetradec-7-enoylglycerol + Glycerol 3-phosphate -> CMP + H+ + Phosphatidylglycerophosphate (ditetradec-7-enoyl, n-C14:1) in the cytosol. Phosphatidylglycerol synthase (n-C14:1) (EC 2.7.8.5), encoded by ERR1022335.contigs.RAST.CDS.1026 or ERR1022335.contigs.RAST.CDS.114.
- CDP-1,2-dihexadec-9-enoylglycerol + Glycerol 3-phosphate -> CMP + H+ + Phosphatidylglycerophosphate (dihexadec-9-enoyl, n-C16:1) in the cytosol. Phosphatidylglycerol synthase (n-C16:1) (EC 2.7.8.5), encoded by ERR1022335.contigs.RAST.CDS.114 or ERR1022335.contigs.RAST.CDS.1026.
- CDP-1,2-dioctadec-11-enoylglycerol + Glycerol 3-phosphate -> CMP + H+ + Phosphatidylglycerophosphate (dioctadec-11-enoyl, n-C18:1) in the cytosol. Phosphatidylglycerol synthase (n-C18:1) (EC 2.7.8.5), encoded by ERR1022335.contigs.RAST.CDS.1026 or ERR1022335.contigs.RAST.CDS.114.
- CDP-1,2-dioctadecanoylglycerol + L-serine -> CMP + H+ + phosphatidylserine (dioctadecanoyl, n-C18:0) in the cytosol. Phosphatidylserine syntase (n-C18:0) (EC 2.7.8.8), no gene assigned.
- H+ + phosphatidylserine (dioctadecanoyl, n-C18:0) -> CO2 + phosphatidylethanolamine (dioctadecanoyl, n-C18:0) in the cytosol. Phosphatidylserine decarboxylase (n-C18:0) (EC 4.1.1.65), no gene assigned.
- CTP + H+ + 1,2-didodecanoyl-sn-glycerol 3-phosphate -> CDP-1,2-didodecanoylglycerol + Diphosphate in the cytosol. CDP-diacylglycerol synthetase (n-C12:0) (EC 2.7.7.41), encoded by ERR1022335.contigs.RAST.CDS.772.
- 1-tetradecanoyl-sn-glycerol 3-phosphate + Myristoyl-ACP (n-C14:0ACP) -> acyl carrier protein + 1,2-ditetradecanoyl-sn-glycerol 3-phosphate in the cytosol. 1-tetradecanoyl-sn-glycerol 3-phosphate O-acyltransferase (n-C14:0) (EC 2.3.1.51), encoded by ERR1022335.contigs.RAST.CDS.1037 or ERR1022335.contigs.RAST.CDS.1803.
- 1-tetradec-7-enoyl-sn-glycerol 3-phosphate + cis-tetradec-7-enoyl-[acyl-carrier protein] (n-C14:1) -> acyl carrier protein + 1,2-ditetradec-7-enoyl-sn-glycerol 3-phosphate in the cytosol. 1-tetradec-7-enoyl-sn-glycerol 3-phosphate O-acyltransferase (n-C14:1) (EC 2.3.1.51), encoded by ERR1022335.contigs.RAST.CDS.1037 or ERR1022335.contigs.RAST.CDS.1803.
- CTP + H+ + 1,2-ditetradec-7-enoyl-sn-glycerol 3-phosphate -> CDP-1,2-ditetradec-7-enoylglycerol + Diphosphate in the cytosol. CDP-diacylglycerol synthetase (n-C14:1) (EC 2.7.7.41), encoded by ERR1022335.contigs.RAST.CDS.772.
- 1-hexadecanoyl-sn-glycerol 3-phosphate + Palmitoyl-ACP (n-C16:0ACP) -> acyl carrier protein + 1,2-dihexadecanoyl-sn-glycerol 3-phosphate in the cytosol. 1-hexadecanoyl-sn-glycerol 3-phosphate O-acyltransferase (n-C16:0) (EC 2.3.1.51), encoded by ERR1022335.contigs.RAST.CDS.1803 or ERR1022335.contigs.RAST.CDS.1037.
- 1-hexadec-9-enoyl-sn-glycerol 3-phosphate + cis-hexadec-9-enoyl-[acyl-carrier protein] (n-C16:1) -> acyl carrier protein + 1,2-dihexadec-9-enoyl-sn-glycerol 3-phosphate in the cytosol. 1-hexadec-7-enoyl-sn-glycerol 3-phosphate O-acyltransferase (n-C16:1) (EC 2.3.1.51), encoded by ERR1022335.contigs.RAST.CDS.1803 or ERR1022335.contigs.RAST.CDS.1037.
- CTP + H+ + 1,2-dihexadec-9-enoyl-sn-glycerol 3-phosphate -> CDP-1,2-dihexadec-9-enoylglycerol + Diphosphate in the cytosol. CDP-diacylglycerol synthetase (n-C16:1) (EC 2.7.7.41), encoded by ERR1022335.contigs.RAST.CDS.772.
- 1-octadec-11-enoyl-sn-glycerol 3-phosphate + cis-octadec-11-enoyl-[acyl-carrier protein] (n-C18:1) -> acyl carrier protein + 1,2-dioctadec-11-enoyl-sn-glycerol 3-phosphate in the cytosol. 1-octadec-7-enoyl-sn-glycerol 3-phosphate O-acyltransferase (n-C18:1) (EC 2.3.1.51), encoded by ERR1022335.contigs.RAST.CDS.1803 or ERR1022335.contigs.RAST.CDS.1037.
- CTP + H+ + 1,2-dioctadec-11-enoyl-sn-glycerol 3-phosphate -> CDP-1,2-dioctadec-11-enoylglycerol + Diphosphate in the cytosol. CDP-diacylglycerol synthetase (n-C18:1) (EC 2.7.7.41), encoded by ERR1022335.contigs.RAST.CDS.772.
- sn-Glycero-3-phosphocholine + H2O -> Choline + Glycerol 3-phosphate + H+ in the cytosol. Glycerophosphodiester Phosphodiesterase (Glycerophosphocholine) (EC 3.1.4.2, 3.1.4.46), encoded by ERR1022335.contigs.RAST.CDS.1828 or ERR1022335.contigs.RAST.CDS.1799.
- 1-acyl-sn-glycerol 3-phosphate(2-) + H2O -> laurate + Glycerol 3-phosphate + H+ in the cytosol. Lysophospholipase L1 (2-acylglycerophosphotidate, n-C12:0) (EC 3.1.1.5), encoded by ERR1022335.contigs.RAST.CDS.1114 or ERR1022335.contigs.RAST.CDS.249.
- 1-tetradecanoyl-sn-glycerol 3-phosphate + H2O -> Glycerol 3-phosphate + H+ + tetradecanoate (n-C14:0) in the cytosol. Lysophospholipase L1 (2-acylglycerophosphotidate, n-C14:0) (EC 3.1.1.5), encoded by ERR1022335.contigs.RAST.CDS.1114 or ERR1022335.contigs.RAST.CDS.249.
- 1-tetradec-7-enoyl-sn-glycerol 3-phosphate + H2O -> Glycerol 3-phosphate + H+ + tetradecenoate (n-C14:1) in the cytosol. Lysophospholipase L1 (2-acylglycerophosphotidate, n-C14:1) (EC 3.1.1.5), encoded by ERR1022335.contigs.RAST.CDS.1114 or ERR1022335.contigs.RAST.CDS.249.
- 1-hexadecanoyl-sn-glycerol 3-phosphate + H2O -> Glycerol 3-phosphate + H+ + Hexadecanoate (n-C16:0) in the cytosol. Lysophospholipase L1 (2-acylglycerophosphotidate, n-C16:0) (EC 3.1.1.5), encoded by ERR1022335.contigs.RAST.CDS.1114 or ERR1022335.contigs.RAST.CDS.249.
- 1-hexadec-9-enoyl-sn-glycerol 3-phosphate + H2O -> Glycerol 3-phosphate + H+ + Hexadecenoate (n-C16:1) in the cytosol. Lysophospholipase L1 (2-acylglycerophosphotidate, n-C16:1) (EC 3.1.1.5), encoded by ERR1022335.contigs.RAST.CDS.1114 or ERR1022335.contigs.RAST.CDS.249.
- 1-octadec-11-enoyl-sn-glycerol 3-phosphate + H2O -> Glycerol 3-phosphate + H+ + octadecenoate (n-C18:1) in the cytosol. Lysophospholipase L1 (2-acylglycerophosphotidate, n-C18:1) (EC 3.1.1.5), encoded by ERR1022335.contigs.RAST.CDS.1114 or ERR1022335.contigs.RAST.CDS.249.
- 1-Acyl-sn-glycero-3-phosphoethanolamine (n-C12:0) + H2O -> laurate + sn-Glycero-3-phosphoethanolamine + H+ in the cytosol. Lysophospholipase L1 (2-acylglycerophosphoethanolamine, n-C12:0) (EC 3.1.1.5), encoded by ERR1022335.contigs.RAST.CDS.1114 or ERR1022335.contigs.RAST.CDS.249.
- sn-Glycero-3-phosphoethanolamine + H2O -> Ethanolamine + Glycerol 3-phosphate + H+ in the cytosol. Glycerophosphodiester phosphodiesterase (Glycerophosphoethanolamine) (EC 3.1.4.46), encoded by ERR1022335.contigs.RAST.CDS.1799 or ERR1022335.contigs.RAST.CDS.1828.
- 1-Acyl-sn-glycero-3-phosphoethanolamine (n-C14:0) + H2O -> sn-Glycero-3-phosphoethanolamine + H+ + tetradecanoate (n-C14:0) in the cytosol. Lysophospholipase L1 (2-acylglycerophosphoethanolamine, n-C14:0) (EC 3.1.1.5), encoded by ERR1022335.contigs.RAST.CDS.1114 or ERR1022335.contigs.RAST.CDS.249.
- 1-Acyl-sn-glycero-3-phosphoethanolamine (n-C14:1) + H2O -> sn-Glycero-3-phosphoethanolamine + H+ + tetradecenoate (n-C14:1) in the cytosol. Lysophospholipase L1 (2-acylglycerophosphoethanolamine, n-C14:1) (EC 3.1.1.5), encoded by ERR1022335.contigs.RAST.CDS.1114 or ERR1022335.contigs.RAST.CDS.249.
- 1-Acyl-sn-glycero-3-phosphoethanolamine (n-C16:0) + H2O -> sn-Glycero-3-phosphoethanolamine + H+ + Hexadecanoate (n-C16:0) in the cytosol. Lysophospholipase L1 (2-acylglycerophosphoethanolamine, n-C16:0) (EC 3.1.1.5), encoded by ERR1022335.contigs.RAST.CDS.1114 or ERR1022335.contigs.RAST.CDS.249.
- 1-Acyl-sn-glycero-3-phosphoethanolamine (n-C16:1) + H2O -> sn-Glycero-3-phosphoethanolamine + H+ + Hexadecenoate (n-C16:1) in the cytosol. Lysophospholipase L1 (2-acylglycerophosphoethanolamine, n-C16:1) (EC 3.1.1.5), encoded by ERR1022335.contigs.RAST.CDS.1114 or ERR1022335.contigs.RAST.CDS.249.
- 1-Acyl-sn-glycero-3-phosphoethanolamine (n-C18:0) + H2O -> sn-Glycero-3-phosphoethanolamine + H+ + octadecanoate (n-C18:0) in the cytosol. Lysophospholipase L1 (2-acylglycerophosphoethanolamine, n-C18:0) (EC 3.1.1.5), encoded by ERR1022335.contigs.RAST.CDS.1114 or ERR1022335.contigs.RAST.CDS.249.
- 1-Acyl-sn-glycero-3-phosphoethanolamine (n-C18:1) + H2O -> sn-Glycero-3-phosphoethanolamine + H+ + octadecenoate (n-C18:1) in the cytosol. Lysophospholipase L1 (2-acylglycerophosphoethanolamine, n-C18:1) (EC 3.1.1.5), encoded by ERR1022335.contigs.RAST.CDS.1114 or ERR1022335.contigs.RAST.CDS.249.
- 1-Acyl-sn-glycero-3-phosphoglycerol (n-C12:0) + H2O -> laurate + Glycerophosphoglycerol + H+ in the cytosol. Lysophospholipase L1 (2-acylglycerophosphoglycerol, n-C12:0) (EC 3.1.1.5), encoded by ERR1022335.contigs.RAST.CDS.1114 or ERR1022335.contigs.RAST.CDS.249.
- Glycerophosphoglycerol + H2O -> Glycerol 3-phosphate + Glycerol + H+ in the cytosol. Glycerophosphodiester phosphodiesterase (Glycerophosphoglycerol) (EC 3.1.4.46), encoded by ERR1022335.contigs.RAST.CDS.1828 or ERR1022335.contigs.RAST.CDS.1799.
- 1-Acyl-sn-glycero-3-phosphoglycerol (n-C14:0) + H2O -> Glycerophosphoglycerol + H+ + tetradecanoate (n-C14:0) in the cytosol. Lysophospholipase L1 (2-acylglycerophosphoglycerol, n-C14:0) (EC 3.1.1.5), encoded by ERR1022335.contigs.RAST.CDS.1114 or ERR1022335.contigs.RAST.CDS.249.
- 1-Acyl-sn-glycero-3-phosphoglycerol (n-C14:1) + H2O -> Glycerophosphoglycerol + H+ + tetradecenoate (n-C14:1) in the cytosol. Lysophospholipase L1 (2-acylglycerophosphoglycerol, n-C14:1) (EC 3.1.1.5), encoded by ERR1022335.contigs.RAST.CDS.1114 or ERR1022335.contigs.RAST.CDS.249.
- 1-Acyl-sn-glycero-3-phosphoglycerol (n-C16:0) + H2O -> Glycerophosphoglycerol + H+ + Hexadecanoate (n-C16:0) in the cytosol. Lysophospholipase L1 (2-acylglycerophosphoglycerol, n-C16:0) (EC 3.1.1.5), encoded by ERR1022335.contigs.RAST.CDS.1114 or ERR1022335.contigs.RAST.CDS.249.
- 1-Acyl-sn-glycero-3-phosphoglycerol (n-C16:1) + H2O -> Glycerophosphoglycerol + H+ + Hexadecenoate (n-C16:1) in the cytosol. Lysophospholipase L1 (2-acylglycerophosphoglycerol, n-C16:1) (EC 3.1.1.5), encoded by ERR1022335.contigs.RAST.CDS.1114 or ERR1022335.contigs.RAST.CDS.249.
- 1-Acyl-sn-glycero-3-phosphoglycerol (n-C18:0) + H2O -> Glycerophosphoglycerol + H+ + octadecanoate (n-C18:0) in the cytosol. Lysophospholipase L1 (2-acylglycerophosphoglycerol, n-C18:0) (EC 3.1.1.5), encoded by ERR1022335.contigs.RAST.CDS.1114 or ERR1022335.contigs.RAST.CDS.249.
- 1-Acyl-sn-glycero-3-phosphoglycerol (n-C18:1) + H2O -> Glycerophosphoglycerol + H+ + octadecenoate (n-C18:1) in the cytosol. Lysophospholipase L1 (2-acylglycerophosphoglycerol, n-C18:1) (EC 3.1.1.5), encoded by ERR1022335.contigs.RAST.CDS.1114 or ERR1022335.contigs.RAST.CDS.249.
- 2-dodecanoyl-sn-glycerol 3-phosphate + H2O -> laurate + Glycerol 3-phosphate + 2 H+ in the cytosol. Lysophospholipase L2 (2-acylglycerophosphotidate, n-C12:0) (EC 3.1.1.5), encoded by ERR1022335.contigs.RAST.CDS.1114 or ERR1022335.contigs.RAST.CDS.249.
- 2-tetradecanoyl-sn-glycerol 3-phosphate + H2O -> Glycerol 3-phosphate + 2 H+ + tetradecanoate (n-C14:0) in the cytosol. Lysophospholipase L2 (2-acylglycerophosphotidate, n-C14:0) (EC 3.1.1.5), encoded by ERR1022335.contigs.RAST.CDS.1114 or ERR1022335.contigs.RAST.CDS.249.
- 2-tetradec-7-enoyl-sn-glycerol 3-phosphate + H2O -> Glycerol 3-phosphate + 2 H+ + tetradecenoate (n-C14:1) in the cytosol. Lysophospholipase L2 (2-acylglycerophosphotidate, n-C14:1) (EC 3.1.1.5), encoded by ERR1022335.contigs.RAST.CDS.1114 or ERR1022335.contigs.RAST.CDS.249.
- 2-hexadecanoyl-sn-glycerol 3-phosphate + H2O -> Glycerol 3-phosphate + 2 H+ + Hexadecanoate (n-C16:0) in the cytosol. Lysophospholipase L2 (2-acylglycerophosphotidate, n-C16:0) (EC 3.1.1.5), encoded by ERR1022335.contigs.RAST.CDS.1114 or ERR1022335.contigs.RAST.CDS.249.
- 2-hexadec-9-enoyl-sn-glycerol 3-phosphate + H2O -> Glycerol 3-phosphate + 2 H+ + Hexadecenoate (n-C16:1) in the cytosol. Lysophospholipase L2 (2-acylglycerophosphotidate, n-C16:1) (EC 3.1.1.5), encoded by ERR1022335.contigs.RAST.CDS.1114 or ERR1022335.contigs.RAST.CDS.249.
- 2-octadecanoyl-sn-glycerol 3-phosphate + H2O -> Glycerol 3-phosphate + 2 H+ + octadecanoate (n-C18:0) in the cytosol. Lysophospholipase L2 (2-acylglycerophosphotidate, n-C18:0) (EC 3.1.1.5), encoded by ERR1022335.contigs.RAST.CDS.1114 or ERR1022335.contigs.RAST.CDS.249.
- 2-octadec-11-enoyl-sn-glycerol 3-phosphate + H2O -> Glycerol 3-phosphate + 2 H+ + octadecenoate (n-C18:1) in the cytosol. Lysophospholipase L2 (2-acylglycerophosphotidate, n-C18:1) (EC 3.1.1.5), encoded by ERR1022335.contigs.RAST.CDS.1114 or ERR1022335.contigs.RAST.CDS.249.
- 2-Acyl-sn-glycero-3-phosphoethanolamine (n-C12:0) + H2O -> laurate + sn-Glycero-3-phosphoethanolamine + H+ in the cytosol. Lysophospholipase L2 (2-acylglycerophosphoethanolamine, n-C12:0) (EC 3.1.1.5), encoded by ERR1022335.contigs.RAST.CDS.1114 or ERR1022335.contigs.RAST.CDS.249.
- 2-Acyl-sn-glycero-3-phosphoethanolamine (n-C14:0) + H2O -> sn-Glycero-3-phosphoethanolamine + H+ + tetradecanoate (n-C14:0) in the cytosol. Lysophospholipase L2 (2-acylglycerophosphoethanolamine, n-C14:0) (EC 3.1.1.5), encoded by ERR1022335.contigs.RAST.CDS.1114 or ERR1022335.contigs.RAST.CDS.249.
- 2-Acyl-sn-glycero-3-phosphoethanolamine (n-C14:1) + H2O -> sn-Glycero-3-phosphoethanolamine + H+ + tetradecenoate (n-C14:1) in the cytosol. Lysophospholipase L2 (2-acylglycerophosphoethanolamine, n-C14:1) (EC 3.1.1.5), encoded by ERR1022335.contigs.RAST.CDS.1114 or ERR1022335.contigs.RAST.CDS.249.
- 2-Acyl-sn-glycero-3-phosphoethanolamine (n-C16:0) + H2O -> sn-Glycero-3-phosphoethanolamine + H+ + Hexadecanoate (n-C16:0) in the cytosol. Lysophospholipase L2 (2-acylglycerophosphoethanolamine, n-C16:0) (EC 3.1.1.5), encoded by ERR1022335.contigs.RAST.CDS.1114 or ERR1022335.contigs.RAST.CDS.249.
- 2-Acyl-sn-glycero-3-phosphoethanolamine (n-C16:1) + H2O -> sn-Glycero-3-phosphoethanolamine + H+ + Hexadecenoate (n-C16:1) in the cytosol. Lysophospholipase L2 (2-acylglycerophosphoethanolamine, n-C16:1) (EC 3.1.1.5), encoded by ERR1022335.contigs.RAST.CDS.1114 or ERR1022335.contigs.RAST.CDS.249.
- 2-Acyl-sn-glycero-3-phosphoethanolamine (n-C18:0) + H2O -> sn-Glycero-3-phosphoethanolamine + H+ + octadecanoate (n-C18:0) in the cytosol. Lysophospholipase L2 (2-acylglycerophosphoethanolamine, n-C18:0) (EC 3.1.1.5), encoded by ERR1022335.contigs.RAST.CDS.1114 or ERR1022335.contigs.RAST.CDS.249.
- 2-Acyl-sn-glycero-3-phosphoethanolamine (n-C18:1) + H2O -> sn-Glycero-3-phosphoethanolamine + H+ + octadecenoate (n-C18:1) in the cytosol. Lysophospholipase L2 (2-acylglycerophosphoethanolamine, n-C18:1) (EC 3.1.1.5), encoded by ERR1022335.contigs.RAST.CDS.1114 or ERR1022335.contigs.RAST.CDS.249.
- 2-Acyl-sn-glycero-3-phosphoglycerol (n-C12:0) + H2O -> laurate + Glycerophosphoglycerol + H+ in the cytosol. Lysophospholipase L2 (2-acylglycerophosphoglycerol, n-C12:0) (EC 3.1.1.5), encoded by ERR1022335.contigs.RAST.CDS.1114 or ERR1022335.contigs.RAST.CDS.249.
- 2-Acyl-sn-glycero-3-phosphoglycerol (n-C14:0) + H2O -> Glycerophosphoglycerol + H+ + tetradecanoate (n-C14:0) in the cytosol. Lysophospholipase L2 (2-acylglycerophosphoglycerol, n-C14:0) (EC 3.1.1.5), encoded by ERR1022335.contigs.RAST.CDS.1114 or ERR1022335.contigs.RAST.CDS.249.
- 2-Acyl-sn-glycero-3-phosphoglycerol (n-C14:1) + H2O -> Glycerophosphoglycerol + H+ + tetradecenoate (n-C14:1) in the cytosol. Lysophospholipase L2 (2-acylglycerophosphoglycerol, n-C14:1) (EC 3.1.1.5), encoded by ERR1022335.contigs.RAST.CDS.1114 or ERR1022335.contigs.RAST.CDS.249.
- 2-Acyl-sn-glycero-3-phosphoglycerol (n-C16:0) + H2O -> Glycerophosphoglycerol + H+ + Hexadecanoate (n-C16:0) in the cytosol. Lysophospholipase L2 (2-acylglycerophosphoglycerol, n-C16:0) (EC 3.1.1.5), encoded by ERR1022335.contigs.RAST.CDS.1114 or ERR1022335.contigs.RAST.CDS.249.
- 2-Acyl-sn-glycero-3-phosphoglycerol (n-C16:1) + H2O -> Glycerophosphoglycerol + H+ + Hexadecenoate (n-C16:1) in the cytosol. Lysophospholipase L2 (2-acylglycerophosphoglycerol, n-C16:1) (EC 3.1.1.5), encoded by ERR1022335.contigs.RAST.CDS.1114 or ERR1022335.contigs.RAST.CDS.249.
- 2-Acyl-sn-glycero-3-phosphoglycerol (n-C18:0) + H2O -> Glycerophosphoglycerol + H+ + octadecanoate (n-C18:0) in the cytosol. Lysophospholipase L2 (2-acylglycerophosphoglycerol, n-C18:0) (EC 3.1.1.5), encoded by ERR1022335.contigs.RAST.CDS.1114 or ERR1022335.contigs.RAST.CDS.249.
- 2-Acyl-sn-glycero-3-phosphoglycerol (n-C18:1) + H2O -> Glycerophosphoglycerol + H+ + octadecenoate (n-C18:1) in the cytosol. Lysophospholipase L2 (2-acylglycerophosphoglycerol, n-C18:1) (EC 3.1.1.5), encoded by ERR1022335.contigs.RAST.CDS.1114 or ERR1022335.contigs.RAST.CDS.249.

Genes: ERR1022335.contigs.RAST.CDS.1803, ERR1022335.contigs.RAST.CDS.1037, ERR1022335.contigs.RAST.CDS.1319, ERR1022335.contigs.RAST.CDS.772, ERR1022335.contigs.RAST.CDS.1802, ERR1022335.contigs.RAST.CDS.1828, ERR1022335.contigs.RAST.CDS.1799, ERR1022335.contigs.RAST.CDS.1114, ERR1022335.contigs.RAST.CDS.249, ERR1022335.contigs.RAST.CDS.1026, ERR1022335.contigs.RAST.CDS.114